A KEGG organism pathway
Organism: Candidatus Kinetoplastidibacterium desouzai (Prokaryotes > Bacteria > Betaproteobacteria > Kinetoplastidibacterium)
Derived from the reference map by orthology, which does not show that the pathway is active here.

## Genes
* CDSE_0875: D-alanine-D-alanine ligase [K01921; EC 6.3.2.4]
* CDSE_0879: phospho-N-acetylmuramoyl-pentapeptide-transferase [K01000; EC 2.7.8.13]
* CDSE_0877: UDP-N-acetylglucosamine--N-acetylmuramyl-(pentapeptide) pyrophosphoryl-undecaprenol N-acetylglucosamine transferase MurG [K02563; EC 2.4.1.227]

This pathway is Vancomycin resistance - Candidatus Kinetoplastidibacterium desouzai.
KEGG pathway kde01502
Class: Human Diseases > Drug resistance: antimicrobial
